Organism: Brucella tritici. Proteins placed by automatic annotation (unreviewed entries).

Sub-pathway: CoA from (R)-pantothenate
Step 1 of 5: pantothenate kinase (EC 2.7.1.33). Genes: coaA (F9K91_12725, A0A6L3YYU0)
  (R)-pantothenate + ATP = (R)-4'-phosphopantothenate + ADP + H(+) [RHEA:16373]
Step 3 of 5: phosphopantothenoylcysteine decarboxylase (EC 4.1.1.36); phosphopantothenate--cysteine ligase (CTP) (EC 6.3.2.5). Genes: coaBC (F9K91_19830, A0A833FN85)
  N-[(R)-4-phosphopantothenoyl]-L-cysteine + H(+) = (R)-4'-phosphopantetheine + CO2 [RHEA:16793]
  (R)-4'-phosphopantothenate + L-cysteine + CTP = N-[(R)-4-phosphopantothenoyl]-L-cysteine + CMP + diphosphate + H(+) [RHEA:19397]
Step 4 of 5: pantetheine-phosphate adenylyltransferase (EC 2.7.7.3). Genes: coaD (F9K91_07495, A0A6N6QK30)
  (R)-4'-phosphopantetheine + ATP + H(+) = 3'-dephospho-CoA + diphosphate [RHEA:19801]
Step 5 of 5: dephospho-CoA kinase (EC 2.7.1.24). Genes: coaE (F9K91_12630, A0A833FK69)
  3'-dephospho-CoA + ATP = ADP + CoA + H(+) [RHEA:18245]

Pathway: coenzyme A biosynthesis (cofactor biosynthesis) in Brucella tritici.
